2584944.3 (emmamglass/ProbioticsAndWomensHealth): Sulfur metabolism
Organism: Sutterella faecalis
4 reactions and 11 genes.
The model file names no subsystems; reactions are grouped by the subsystem or pathway that their identifiers have in BiGG, VMH, KEGG or MetaCyc, so a group may be only a fragment of its pathway.
Identifiers like mann:GM695_10065 are KEGG genes, often of other species, which seem to stand in for this genome's matching genes.

reaction | equation | compartment | EC | gene rule | PMID
dimethyl sulfide:menaquinone oxidoreductase | Methyl sulfide + mql7 + H2O ⇌ DMSO + Menaquinol | cytosol | 1.8.5.3 | mann:GM695_10065 or ccu:Ccur_00500 or bbay:A4V04_04000 or sutt:SUTMEG_16920 or sutk:FG381_01370 or sfg:AV650_13205 or baci:B1NLA3E_19170 or cmw:AFK63_08490 or mta:Moth_1388 | -
alkanesulfonate, reduced-FMN:oxygen oxidoreductase | Alkanesulfonate + FMNH2 + O2 ⇌ FMN + Sulfite + H2O + RCHO | cytosol | 1.14.14.5 | pam:PANA_1376 | -
thiosulfate:cyanide sulfurtranserase | HCN + H2S2O3 ⇌ Thiocyanate + H+ + Sulfite | cytosol | 2.8.1.1 | mtai:Mtai_v1c00200 | -
Methanethiol:oxygen oxidoreductase | H2O + O2 + MTTL → H2O2 + Formaldehyde + H+ + H2S | cytosol | 1.8.3.4 | - | -